L-methionine biosynthesis via de novo pathway in Kocuria marina subsp. indica

Class: Amino-acid biosynthesis. Proteins placed by automatic annotation (unreviewed entries).

Sub-pathway: L-homoserine from L-aspartate
Step 1 of 3: aspartate kinase (EC 2.7.2.4). Genes: SAMN06296028_1163 (A0A1X7DV34)
  L-aspartate + ATP = 4-phospho-L-aspartate + ADP [RHEA:23776]
Step 2 of 3: aspartate-semialdehyde dehydrogenase (EC 1.2.1.11). Genes: SAMN06296028_12033 (A0A1X7E466)
  L-aspartate 4-semialdehyde + phosphate + NADP(+) = 4-phospho-L-aspartate + NADPH + H(+) [RHEA:24284]
Step 3 of 3: homoserine dehydrogenase (EC 1.1.1.3). Genes: SAMN06296028_103123 (A0A1X7CI11)
  L-homoserine + NAD(+) = L-aspartate 4-semialdehyde + NADH + H(+) [RHEA:15757]
  L-homoserine + NADP(+) = L-aspartate 4-semialdehyde + NADPH + H(+) [RHEA:15761]

Sub-pathway: O-acetyl-L-homoserine from L-homoserine
Step 1 of 1: homoserine O-acetyltransferase (EC 2.3.1.31). Genes: metXA (SAMN06296028_10635, A0A1X7CUF3)
  L-homoserine + acetyl-CoA = O-acetyl-L-homoserine + CoA [RHEA:13701]

Not placed at a step:
Other members. Genes: SAMN06296028_105149 (A0A1X7CSS1)
